EMBL GEMs Malonomonas rubra DSM 5091: Murein Biosynthesis
Organism: Malonomonas rubra DSM 5091
9 reactions and 3 genes.
The model file names no subsystems; reactions are grouped by the subsystem or pathway that their identifiers have in BiGG, VMH, KEGG or MetaCyc, so a group may be only a fragment of its pathway.

reaction | equation | compartment | EC | gene rule | PMID
Murein D,D-carboxypeptidase (murein5p3p) (periplasm) | H2O + Two linked disacharide pentapeptide and tripeptide murein units (uncrosslinked, middle of chain) → D-Alanine + Two linked disacharide tetrapeptide and tripeptide murein units (uncrosslinked, middle of chain) | periplasm | 3.4.16.4 | - | -
Murein polymerizing transglycosylase | 2 Undecaprenyl-diphospho-N-acetylmuramoyl-(N-acetylglucosamine)-L-ala-D-glu-meso-2,6-diaminopimeloyl-D-ala-D-ala [cytosol] → 2 H+ [cytosol] + 2 Undecaprenyl diphosphate [cytosol] + Two linked disacharide pentapeptide murein units (uncrosslinked, middle of chain) [periplasm] | several | - | WP_072906081.1 or WP_072909071.1 | -
Murein crosslinking transpeptidase 1A:(A2pm->D-ala) (periplasm) | Two linked disacharide pentapeptide murein units (uncrosslinked, middle of chain) → D-Alanine + Two disacharide linked murein units, pentapeptide crosslinked tetrapeptide (A2pm->D-ala) (middle of chain) | periplasm | - | WP_072905037.1 | -
Murein D,D-carboxypeptidase (murein5px4p) (periplasm) | H2O + Two disacharide linked murein units, pentapeptide crosslinked tetrapeptide (A2pm->D-ala) (middle of chain) → D-Alanine + Two disacharide linked murein units, tetrapeptide corsslinked tetrapeptide (A2pm->D-ala) (middle of chain) | periplasm | 3.4.16.4 | - | -
Murein crosslinking transpeptidase 1B:(A2pm->A2pm) (periplasm) | Two linked disacharide pentapeptide murein units (uncrosslinked, middle of chain) → D-Alanyl-D-alanine + Two disacharide linked murein units, pentapeptide corsslinked tripeptide (A2pm->A2pm) (middle of chain) | periplasm | - | WP_072905037.1 | -
Murein L,D-carboxypeptidase (murein5px3p) (periplasm) | H2O + Two disacharide linked murein units, pentapeptide corsslinked tripeptide (A2pm->A2pm) (middle of chain) → D-Alanyl-D-alanine + Two disacharide linked murein units, tripeptide crosslinked tripeptide (A2pm->A2pm) (middle of chain) | periplasm | 3.4.17.13 | - | -
Murein polymerizing transglycosylase 2 (three linked units) | Undecaprenyl-diphospho-N-acetylmuramoyl-(N-acetylglucosamine)-L-ala-D-glu-meso-2,6-diaminopimeloyl-D-ala-D-ala [cytosol] + Two linked disacharide pentapeptide murein units (uncrosslinked, middle of chain) [periplasm] → H+ [cytosol] + Undecaprenyl diphosphate [cytosol] + Three linked disacharide pentapeptide murein units (uncrosslinked, middle of chain) [periplasm] | several | - | - | -
Murein crosslinking transpeptidase 1A:(A2pm->D-ala) (periplasm) | Three linked disacharide pentapeptide murein units (uncrosslinked, middle of chain) → 2 D-Alanine + Three disacharide linked murein units (pentapeptide crosslinked tetrapeptide (A2pm->D-ala) tetrapeptide corsslinked tetrapeptide (A2pm->D-ala)) (middle of chain) | periplasm | - | WP_072905037.1 | -
Murein D,D-carboxypeptidase (murein5px4px4p) (periplasm) | H2O + Three disacharide linked murein units (pentapeptide crosslinked tetrapeptide (A2pm->D-ala) tetrapeptide corsslinked tetrapeptide (A2pm->D-ala)) (middle of chain) → D-Alanine + Three disacharide linked murein units (tetrapeptide crosslinked tetrapeptide (A2pm->D-ala) & tetrapeptide corsslinked tetrapeptide (A2pm->D-ala)) (middle of chain) | periplasm | 3.4.16.4 | - | -

Genes: WP_072905037.1, WP_072906081.1, WP_072909071.1